Glycerol degradation via glycerol kinase pathway in Vagococcus teuberi

Class: Polyol metabolism. Proteins placed by automatic annotation (unreviewed entries).

Sub-pathway: sn-glycerol 3-phosphate from glycerol
Step 1 of 1: glycerol kinase (EC 2.7.1.30). Genes: glpK (BHY08_07605, A0A1J0A700)
  glycerol + ATP = sn-glycerol 3-phosphate + ADP + H(+) [RHEA:21644]
